MapMan bin: Photosynthesis > photophosphorylation > photosystem II > assembly > assembly factor (LPA2)
Species: Durio zibethinus
Database: MapMan bin assignment (PLAZA 5.0)
Identifier: 1.1.1.3.2
Parent bin: Photosynthesis > photophosphorylation > photosystem II > assembly

Genes assigned to this bin (1):
- Duzib205G1715
